cytokinins 9-N-glucoside biosynthesis

Organism: Malus domestica
Source: MdomesticaCyc enzyme list, placed on PMN pathways by enzyme name (computationally predicted pathway/genome database)

Steps:
1. UDP-α-D-glucose + cis-zeatin => H+ + cis-zeatin-9-N-glucoside + UDP (EC 2.4.1; RXN-4734)
   enzyme: cis-zeatin UDP glycosyltransferase, encoded by MD01G1142600, MD01G1143400, MD03G1245400, MD07G1209200, MD07G1209400, MD07G1210300
2. UDP-α-D-glucose + kinetin => H+ + kinetin-9-N-glucoside + UDP (EC 2.4.1; RXN-4732)
   enzyme: kinetin UDP glycosyltransferase, encoded by MD01G1142600, MD01G1143400, MD03G1245400, MD07G1209200, MD07G1209400, MD07G1210300
3. UDP-α-D-glucose + benzyladenine => H+ + benzyladenine-9-N-glucoside + UDP (EC 2.4.1; RXN-4730)
   enzyme: benzyladenine UDP glycosyltransferase, encoded by MD01G1142600, MD01G1143400, MD03G1245400, MD07G1209200, MD07G1209400, MD07G1210300
4. UDP-α-D-glucose + N6-dimethylallyladenine => H+ + isopentenyladenine-9-N-glucoside + UDP (EC 2.4.1; RXN-4728)
   enzyme: isopentenyladenine UDP glycosyltransferase, encoded by MD01G1142600, MD01G1143400, MD03G1245400, MD07G1209200, MD07G1209400, MD07G1210300
5. UDP-α-D-glucose + dihydrozeatin => H+ + dihydrozeatin-9-N-glucoside + UDP (EC 2.4.1; RXN-4725)
   enzyme: dihydrozeatin UDP glycosyltransferase, encoded by MD01G1142600, MD01G1143400, MD03G1245400, MD07G1209200, MD07G1209400, MD07G1210300
6. UDP-α-D-glucose + trans-zeatin => H+ + trans-zeatin-9-N-glucoside + UDP (EC 2.4.1; RXN-4722)
   enzyme: trans-zeatin UDP glycosyltransferase, encoded by MD01G1142600, MD01G1143400, MD03G1245400, MD07G1209200, MD07G1209400, MD07G1210300

Genes (6): MD01G1142600, MD01G1143400, MD03G1245400, MD07G1209200, MD07G1209400, MD07G1210300

Identifier: PWY-2901
Pathway class: Cytokinin Biosynthesis; Metabolic Clusters
Evidence in the reference record: experimental
References: PMID 15342621

Summary (from the reference record of this pathway):
Several types of cytokinins conjugation exist which render cytokinins inactive. When plants are subjected to high levels of cytokinin application, high levels of N-glucosides are detected. In contrast to the O-glucosides, the 7-N- and 9-N-glucosides are resistant to glucosidases, and this feature, together with their accimilation in the plant, has led to the suggestion that N-glucosylation is involved in detoxification [PMID 15342621].
